UMP biosynthesis via salvage pathway in Paracoccus tegillarcae

Class: Pyrimidine metabolism. Proteins placed by automatic annotation (unreviewed entries).

Sub-pathway: UMP from uracil
Step 1 of 1: uracil phosphoribosyltransferase (EC 2.4.2.9). Genes: upp (CUV01_17030, A0A2K9ESY8)
  UMP + diphosphate = 5-phospho-alpha-D-ribose 1-diphosphate + uracil [RHEA:13017]
